GMP biosynthesis via salvage pathway in Lacticaseibacillus pantheris DSM 15945 = JCM 12539 = NBRC 106106

Class: Purine metabolism. Proteins placed by automatic annotation (unreviewed entries).

Sub-pathway: GMP from guanine
Step 1 of 1: hypoxanthine phosphoribosyltransferase (EC 2.4.2.8). Genes: FC50_GL002164 (A0A0R1U2Q5)
  IMP + diphosphate = hypoxanthine + 5-phospho-alpha-D-ribose 1-diphosphate [RHEA:17973]
  GMP + diphosphate = guanine + 5-phospho-alpha-D-ribose 1-diphosphate [RHEA:25424]
